Organism: Mus musculus (translated from human by orthology)
Evidence: text mining, prediction, high-throughput screens or automatic expansion of pathway diagrams; not curated as such by hand

Text-mined or predicted regulation:
Transcription factors without a cited paper, each regulates transcription of [this gene product]: Atf3, Bcl3, Bclaf1, Bdp1, Brf1, Brf2, Ccnt2, Ctcf, E2f4, E2f6, Elf1, Ep300, Ets1, Fosl1, Gata1, Gata2, Gtf2b, Gtf2f1, Hdac2, Hmgn3, Irf1, Jun, Jund, Mafk, Max, Mxi1, Myc, Nelfe, Nfe2, Nr2c2, Nrf1, Rad21, Setdb1, Sin3a, Sirt6, Six5, Smarca4, Smc3, Sp1, Sp2, Spi1, Srf, Stat1, Taf7, Tal1, Trim28, Usf2, Xrcc4, Zbtb33, Zbtb7a, Zfp110, Zfp369, Znf263 [ENCODE-proximal]; Egr1, Fos, Hnf4a [PAZAR, DoRothEA confidence D]

Target: Ccdc116
Identifier: Q80X53
Protein name: Coiled-coil domain-containing protein 116